EMBL GEMs Fervidobacterium changbaicum DSM 17883: Starch metabolism
Organism: Fervidobacterium changbaicum DSM 17883
3 reactions and 2 genes.
The model file names no subsystems; reactions are grouped by the subsystem or pathway that their identifiers have in BiGG, VMH, KEGG or MetaCyc, so a group may be only a fragment of its pathway.

1. Starch hydrolysis by alpha-1,4-amylase and alpha-1,6 pullulanase
   499 H2O + Starch n=1200 repeat units (300 repeat units amylose, 900 repeat units amylopectin, corresponds to potatoe starch) => 100 D-Glucose + 100 Maltose + 300 Maltotriose  (extracellular space)
   Genes: WP_090221758.1 and WP_090222107.1

2. Amylose hydrolysis by alpha-1,4-amylase
   199 H2O + Amylose (n=300 repeat units, alpha-1,4-glc) => 100 D-Glucose + 100 Maltose  (extracellular space)
   Genes: WP_090222107.1

3. Pullulane hydrolysis by alpha-1,6 pullulanase and ?
   399 H2O + Pullulan (n=1200 repeat units, alpha-1,4 and alph-1,6 bounds) => 400 Maltotriose  (extracellular space)
   Genes: WP_090221758.1

Genes: WP_090221758.1, WP_090222107.1